Lipoic acid metabolism - Lentisphaerota bacterium zth2
KEGG pathway lbv00785
Organism: Lentisphaerota bacterium zth2 (Prokaryotes > Bacteria > Lentisphaerota > unclassified Lentisphaerota)
Projected from a reference pathway through KEGG orthologs, so not all of it need apply to this organism.
Only part of this genome's gene assignments is listed here.
Class: Metabolism > Metabolism of cofactors and vitamins

## Glycine cleavage system (module M00621, partly present)
(1) Glycine + Lipoylprotein <=> [Protein]-S8-aminomethyldihydrolipoyllysine + CO2 (R03425, EC 1.4.4.2). Catalysed by glycine cleavage system P protein (glycine dehydrogenase) subunit 1: gcvPA (JYG24_10620).
(2) [Protein]-S8-aminomethyldihydrolipoyllysine + Tetrahydrofolate <=> Dihydrolipoylprotein + 5,10-Methylenetetrahydrofolate + Ammonia (R04125, EC 2.1.2.10). Catalysed by glycine cleavage system T protein (aminomethyltransferase): gcvT (JYG24_10630).
(3) Dihydrolipoylprotein <=> Lipoylprotein. Dihydrolipoylprotein + NAD+ <=> Lipoylprotein + NADH + H+ (R03815, EC 1.8.1.4). Catalysed by dihydrolipoyl dehydrogenase: lpdA (JYG24_07675).
(4) From the substrate of step 2: Glycine + Tetrahydrofolate => Ammonia + 5,10-Methylenetetrahydrofolate. Glycine + Tetrahydrofolate + NAD+ <=> 5,10-Methylenetetrahydrofolate + Ammonia + CO2 + NADH + H+ (R01221, EC 1.4.1.27). Catalysed by glycine cleavage system P protein (glycine dehydrogenase) subunit 1: gcvPA; dihydrolipoyl dehydrogenase: lpdA; glycine cleavage system T protein (aminomethyltransferase): gcvT; glycine cleavage system H protein: gcvH (JYG24_10625).

## Lipoic acid biosynthesis, plants and bacteria, octanoyl-ACP => dihydrolipoyl-E2/H (module M00881, partly present)
(1) Octanoyl-[acp] => [Lipoyl-carrier protein E2]-N6-octanoyl-L-lysine. Reaction R12427.
(2) [Lipoyl-carrier protein E2]-N6-octanoyl-L-lysine => Enzyme N6-(dihydrolipoyl)lysine. [Lipoyl-carrier protein E2]-N6-octanoyl-L-lysine + [Fe-S] cluster scaffold protein carrying a [4Fe-4S]2+ cluster + 2 S-Adenosyl-L-methionine + 2 Reduced [2Fe-2S] ferredoxin + 8 H+ <=> Enzyme N6-(dihydrolipoyl)lysine + [Fe-S] cluster scaffold protein + 2 Hydrogen sulfide + 4 Fe2+ + 2 L-Methionine + 2 5'-Deoxyadenosine + 2 Oxidized [2Fe-2S] ferredoxin (R12423, EC 2.8.1.8). Catalysed by lipoyl synthase: lipA (JYG24_07715).
(3) From the substrate of step 1: Octanoyl-[acp] => [Glycine cleavage system H]-N6-octanoyl-L-lysine. Reaction R12428.
(4) [Glycine cleavage system H]-N6-octanoyl-L-lysine => Dihydrolipoylprotein. [Glycine cleavage system H]-N6-octanoyl-L-lysine + [Fe-S] cluster scaffold protein carrying a [4Fe-4S]2+ cluster + 2 S-Adenosyl-L-methionine + 2 Reduced [2Fe-2S] ferredoxin + 8 H+ <=> Dihydrolipoylprotein + [Fe-S] cluster scaffold protein + 2 Hydrogen sulfide + 4 Fe2+ + 2 L-Methionine + 2 5'-Deoxyadenosine + 2 Oxidized [2Fe-2S] ferredoxin (R12424, EC 2.8.1.8). Catalysed by lipoyl synthase: lipA.

## Further reactions
  Enzyme N6-(dihydrolipoyl)lysine <=> Enzyme N6-(lipoyl)lysine. Enzyme N6-(dihydrolipoyl)lysine + NAD+ <=> Enzyme N6-(lipoyl)lysine + NADH + H+ (R07618, EC 1.8.1.4). Catalysed by dihydrolipoyl dehydrogenase: lpdA.

## Modules complete in this genome
  Pyruvate oxidation, pyruvate => acetyl-CoA (M00307)
